Organism: Cucumis sativus
Source: CucumberCyc enzyme list, placed on PMN pathways by enzyme name (computationally predicted pathway/genome database)

Reaction steps:
1. (2E,6E)-farnesyl diphosphate + 3-methylbut-3-en-1-yl diphosphate => geranylgeranyl diphosphate + diphosphate (EC 2.5.1.29)
   enzyme: geranylgeranyl diphosphate synthase, encoded by Cucsa.248280, Cucsa.250460, Cucsa.007290, Cucsa.099150, Cucsa.273850, Cucsa.101720

Genes (6): Cucsa.248280, Cucsa.250460, Cucsa.007290, Cucsa.099150, Cucsa.273850, Cucsa.101720

The pathway described above is: geranylgeranyl diphosphate biosynthesis

Identifier: PWY-5120
Synonyms: GGPP biosynthesis
Pathway class: Geranylgeranyl Diphosphate Biosynthesis
Part of: superpathway of phylloquinol biosynthesis; superpathway of geranylgeranyldiphosphate biosynthesis I (via mevalonate); superpathway of geranylgeranyl diphosphate biosynthesis II (via MEP)
Linked pathways: (2E,6E)-farnesyl diphosphate -> trans, trans-farnesyl diphosphate biosynthesis
Evidence in the reference record: computational

Summary (from the reference record of this pathway):
General Information: Geranylgeranyl pyrophosphate (GGPP) is a crucial compound involved in the biosynthesis of a variety of terpenoids including chlorophylls, carotenoids, tocopherols, plastoquinones, and the plant hormones gibberellin and abscisic acid [PMID 12427975]. Moreover, GGPP is also used in posttranslational modifications of proteins (geranylgeranylation) which is important for membrane adhesion as well as the function of some proteins [PMID 11500541, 16183844]. In plants, GGPP is synthesized in two compartments at least: the cytosol and plastids. In both these compartments the formation of GGPP from isopentenyl pyrophosphate (IPP) and dimethylallyl pyrophosphate (DMAPP) is achieved through the same sequence of reactions, but the origin of the IPP and DMAPP differs. In the plastid, these compounds come from the methylerythritol phosphate pathway I whereas in the cytosol, they come from the mevalonate pathway I. The metabolic fate of GGPP also differs in the two compartments. Cytosolic GGPP is primarily used for protein geranylgeranylation whereas plastidic GGPP is used as an input into many important metabolic pathways [PMID 12427975].
